Methionine Metabolism in Pontibacillus litoralis JSM 072002
Subsystem of EMBL GEMs Pontibacillus litoralis JSM 072002, a genome-scale metabolic model of Pontibacillus litoralis JSM 072002. It holds 18 reactions and 12 genes.
The model file names no subsystems; reactions are grouped by the subsystem or pathway that their identifiers have in BiGG, VMH, KEGG or MetaCyc, so a group may be only a fragment of its pathway.

- Acetyl-CoA + L-Homoserine <-> Coenzyme A + O Acetyl L homoserine in the cytosol. Homoserine O trans acetylase (EC 2.3.1.31), encoded by WP_036833946.1 or WP_036834384.1 or WP_036835307.1.
- Hydrogen sulfide + O Acetyl L homoserine -> Acetate + H+ + L-Homocysteine in the cytosol. O acetylhomoserine  thiol  lyase (EC 2.5.1.49), encoded by WP_036833946.1.
- S-Adenosyl-L-homocysteine + H2O <-> Adenosine + L-Homocysteine in the cytosol. Adenosylhomocysteinase (EC 3.3.1.1), no gene assigned.
- 5-Methyltetrahydrofolate + L-Homocysteine -> H+ + L-Methionine + 5,6,7,8-Tetrahydrofolate in the cytosol. Methionine synthase (EC 2.1.1.13), encoded by WP_084600188.1.
- ATP + H2O + L-Methionine -> S-Adenosyl-L-methionine + Phosphate + Diphosphate in the cytosol. Methionine adenosyltransferase (EC 2.5.1.6), encoded by WP_036834206.1.
- S-Adenosyl-L-methionine + Cytosine <-> S-Adenosyl-L-homocysteine + H+ + 5-Methylcytosine in the cytosol. Cytosine 5 methyltransferase (EC 2.1.1.37), encoded by WP_036835142.1.
- S-Adenosyl-L-homocysteine + H2O -> Adenine + S-Ribosyl-L-homocysteine in the cytosol. S-adenosylhomocysteine nucleosidase (EC 3.2.2.9), encoded by WP_036831098.1.
- S-Ribosyl-L-homocysteine -> 4,5-dihydroxy-2,3-pentanedione + L-Homocysteine in the cytosol. S-ribosylhomocysteine cleavage enzyme (EC 4.4.1.21), encoded by WP_036832663.1.
- 4,5-dihydroxy-2,3-pentanedione -> H2O + 4-hydroxy-5-methyl-3(2H)-furanone in the cytosol. 4,5-dihydroxy-2,3-pentanedione cyclization (spontaneous), spontaneous (no gene).
- H2O + L-Methionine -> 2-Oxobutanoate + Ammonium + Methanethiol in the cytosol. Methionine g lyase (EC 4.4.1.11), encoded by WP_036833734.1.
- Hydrogen peroxide + L-Methionine -> H2O + L-Methionine Sulfoxide in the cytosol. Methionine oxidation (spontaneous), spontaneous (no gene).
- L-Methionine Sulfoxide + Reduced thioredoxin -> H2O + L-Methionine + Oxidized thioredoxin in the cytosol. L-methionine-S-oxide reductase (EC 1.8.4.14), encoded by WP_036832547.1 or WP_052127137.1.
- Hydrogen peroxide + L-Methionine -> H2O + L-methionine-R-sulfoxide in the cytosol. Methionine oxidation 2 (spontaneous), spontaneous (no gene).
- L-methionine-R-sulfoxide + Reduced thioredoxin -> H2O + L-Methionine + Oxidized thioredoxin in the cytosol. L-methionine-R-sulfoxide reductase (EC 1.8.4.14), encoded by WP_052127137.1.
- L-Homoserine + Succinyl-CoA -> Coenzyme A + O-Succinyl-L-homoserine in the cytosol. Homoserine O-succinyltransferase (EC 2.3.1.46), encoded by WP_036835307.1.
- L-Cysteine + O-Succinyl-L-homoserine -> L-Cystathionine + H+ + Succinate in the cytosol. O-succinylhomoserine lyase (L-cysteine) (EC 2.5.1.48), encoded by WP_036833946.1.
- L-Cystathionine + H2O -> L-Homocysteine + Ammonium + Pyruvate in the cytosol. Cystathionine b-lyase (EC 4.4.1.8), encoded by WP_036833946.1 or WP_036834163.1.
- Hydrogen sulfide + O-Succinyl-L-homoserine -> H+ + L-Homocysteine + Succinate in the cytosol. O-succinylhomoserine lyase (H2S) (EC 2.5.1.48), encoded by WP_036833946.1.